Folate Metabolism in Desulfobacula toluolica Tol2
Subsystem of EMBL GEMs Desulfobacula toluolica Tol2, a genome-scale metabolic model of Desulfobacula toluolica Tol2. It holds 13 reactions and 17 genes.
The model file names no subsystems; reactions are grouped by the subsystem or pathway that their identifiers have in BiGG, VMH, KEGG or MetaCyc, so a group may be only a fragment of its pathway.

reaction | equation | compartment | EC | gene rule | PMID
Formimidoyltransferase cyclodeaminase reversible | 2 H+ + 5forthf c => 5,10-Methenyltetrahydrofolate + Ammonium | cytosol | 4.3.1.4 | - | -
Methenyltetrahydrofolate cyclohydrolase | H2O + 5,10-Methenyltetrahydrofolate <=> 10-Formyltetrahydrofolate + H+ | cytosol | 3.5.4.9 | WP_014956694.1 or WP_014956695.1 or WP_014956696.1 | -
Methylenetetrahydrofolate dehydrogenase (NADP) | 5,10-Methylenetetrahydrofolate + NADP+ <=> 5,10-Methenyltetrahydrofolate + NADPH | cytosol | 1.5.1.5 | WP_014956694.1 or WP_014956695.1 | -
Tetrahydrofolate aminomethyltransferase | H2O + 5,10-Methenyltetrahydrofolate => 5-Formyltetrahydrofolate + H+ | cytosol | 2.1.2.10 | WP_014958719.1 | -
5 formethyltetrahydrofolate cyclo ligase | 5-Formyltetrahydrofolate + ATP => ADP + 5,10-Methenyltetrahydrofolate + Phosphate | cytosol | 6.3.3.2 | WP_014956117.1 | -
5-Formyltetrahydrofolate | 5-Formyltetrahydrofolate + L-Glutamate + H+ => 5,6,7,8-Tetrahydrofolate + N-Formyl-L-glutamate | cytosol | 2.1.2.5 | WP_014956651.1 | -
Formate-tetrahydrofolate ligase | ATP + Formate + 5,6,7,8-Tetrahydrofolate => 10-Formyltetrahydrofolate + ADP + Phosphate | cytosol | 6.3.4.3 | WP_014956694.1 | -
Formimidoyltransferase cyclodeaminase | L-Glutamate + 5forthf c <=> H+ + 5,6,7,8-Tetrahydrofolate + N-Formimidoyl-L-glutamate | cytosol | 4.3.1.4 | WP_014956651.1 | -
Glycine Cleavage System | Glycine + NAD+ + 5,6,7,8-Tetrahydrofolate => CO2 + 5,10-Methylenetetrahydrofolate + NADH + Ammonium | cytosol | 2.1.2.10 | WP_014957569.1 and WP_014957570.1 and WP_014957571.1 and WP_014957574.1 and WP_014959318.1 | -
5 10 methylenetetrahydrofolatereductase  NADPH | 2 H+ + 5,10-Methylenetetrahydrofolate + NADPH => 5-Methyltetrahydrofolate + NADP+ | cytosol | 1.5.1.20 | WP_014955808.1 or WP_014957283.1 or WP_014958582.1 or WP_014959556.1 | -
Glycolaldehyde dehydrogenase | Glycolaldehyde + H2O + NAD+ => Glycolate + 2 H+ + NADH | cytosol | 1.2.1.21 | - | -
2-amino-4-hydroxy-6-hydroxymethyldihydropteridine diphosphokinase | ATP + 2 Amino 4 hydroxy 6 hydroxymethyl 7 8 dihydropteridine => AMP + H+ + 2 Amino 4 hydroxy 6 hydroxymethyl 7 8 dihydropteridine diphosphate | cytosol | - | WP_014957920.1 | -
Dihydropteroate synthase | 4-Aminobenzoate + 2 Amino 4 hydroxy 6 hydroxymethyl 7 8 dihydropteridine diphosphate => Dihydropteroate + Diphosphate | cytosol | 2.5.1.15 | WP_014959262.1 | -

Genes: WP_014959262.1, WP_014956117.1, WP_014956694.1, WP_014956651.1, WP_014957569.1, WP_014957570.1, WP_014957571.1, WP_014957574.1, WP_014959318.1, WP_014957920.1, WP_014956695.1, WP_014956696.1, WP_014955808.1, WP_014957283.1, WP_014958582.1, WP_014959556.1, WP_014958719.1